A KEGG organism pathway
Organism: Microvirga lotononidis (Prokaryotes > Bacteria > Alphaproteobacteria > Microvirga)
Derived from the reference map by orthology, which does not show that the pathway is active here.

Reaction sequence 1:
1) D-Glucose 1-phosphate => dTDP-glucose. dTTP + D-Glucose 1-phosphate <=> Diphosphate + dTDP-glucose (R02328, EC 2.7.7.24). Catalysed by glucose-1-phosphate thymidylyltransferase: U0023_10885, rfbA (U0023_15315).
2) dTDP-glucose => dTDP-4-oxo-6-deoxy-D-glucose. dTDP-glucose <=> dTDP-4-oxo-6-deoxy-D-glucose + H2O (R06513, EC 4.2.1.46). Catalysed by dTDP-glucose 4,6-dehydratase: rfbB (U0023_15305).
3) dTDP-4-oxo-6-deoxy-D-glucose <=> dTDP-4-dehydro-beta-L-rhamnose (R06514, EC 5.1.3.13). Catalysed by dTDP-4-dehydrorhamnose 3,5-epimerase: rfbC (U0023_15310).
4) dTDP-4-dehydro-beta-L-rhamnose => dTDP-L-rhamnose. dTDP-L-rhamnose + NADP+ <=> dTDP-4-dehydro-beta-L-rhamnose + NADPH + H+ (R02777, EC 1.1.1.133). Catalysed by dTDP-4-dehydrorhamnose reductase: rfbD (U0023_04635), U0023_10105.

Further reactions:
  dTDP-6-deoxy-beta-L-talose <=> dTDP-L-rhamnose (R10279, EC 5.1.3.25). Catalysed by dTDP-L-rhamnose 4-epimerase: U0023_10905.

Compounds on the reference map, across all species:
D-Glucose 1-phosphate; dTDP-4-dehydro-beta-L-rhamnose; dTDP-glucose; dTDP-6-deoxy-beta-L-talose; dTDP-L-rhamnose; dTDP-4-amino-4,6-dideoxy-D-glucose; dTDP-D-glucuronate; dTDP-3,4-dioxo-2,6-dideoxy-D-glucose; dTDP-D-fucose; dTDP-4-dimethylamino-4,6-dideoxy-5-C-methyl-D-allose; dTDP-4-oxo-5-C-methyl-L-rhamnose; dTDP-4-amino-4,6-dideoxy-5-C-methyl-D-allose; dTDP-4-oxo-6-deoxy-D-glucose; dTDP-3-oxo-6-deoxy-D-glucose; dTDP-3-oxo-4,6-dideoxy-D-glucose; dTDP-3-amino-3,4,6-trideoxy-D-glucose; dTDP-D-desosamine; dTDP-6-deoxy-D-allose; dTDP-3-methyl-4-oxo-2,6-dideoxy-L-allose; dTDP-L-mycarose; Maltol; dTDP-L-megosamine; dTDP-L-olivose; dTDP-L-oleandrose; dTDP-4-oxo-2,6-dideoxy-D-glucose; dTDP-3-amino-3,6-dideoxy-D-glucose; dTDP-4-oxo-6-deoxy-D-allose; dTDP-4-oxo-2,6-dideoxy-L-mannose; dTDP-4-oxo-2,6-dideoxy-D-allose; dTDP-D-mycaminose; dTDP-3-amino-2,3,6-trideoxy-4-keto-D-glucose; dTDP-5-dimethyl-L-lyxose; dTDP-3-oxo-2,6-dideoxy-D-glucose; dTDP-2,6-dideoxy-D-kanosamine; dTDP-D-angolosamine; dTDP-4-oxo-2,3,6-trideoxy-D-glucose; dTDP-4-amino-2,3,4,6-tetradeoxy-D-glucose; dTDP-D-forosamine; dTDP-3-methyl-4-oxo-2,6-dideoxy-D-glucose; dTDP-3-amino-3,6-dideoxy-alpha-D-galactopyranose; dTDP-3-dimethylamino-3,6-dideoxy-alpha-D-galactopyranose; dTDP-3-dehydro-6-deoxy-alpha-D-galactopyranose; dTDP-3-acetamido-3,6-dideoxy-alpha-D-galactopyranose; dTDP-alpha-D-fucofuranose; dTDP-3-O-methyl-4-oxo-2,6-dideoxy-L-mannose; dTDP-3-N,N-dimethylamino-2,3,6-trideoxy-4-keto-D-glucose; dTDP-3-N,N-dimethylamino-4-oxo-2,3,6-trideoxy-L-allose; dTDP-4-hydroxyamino-4,6-dideoxy-alpha-D-glucose; dTDP-4-deoxy-4-thio-alpha-D-digitoxose; dTDP-3-O-methyl-beta-L-rhamnose; dTDP-4-oxo-alpha-D-xylose; dTDP-4-oxo-2-deoxy-alpha-D-pentos-2-ene; dTDP-4-oxo-2-deoxy-beta-L-xylose; dTDP-4-amino-2,4-dideoxy-beta-L-xylose; dTDP-4-methylamino-2,4-dideoxy-beta-L-xylose; dTDP-4-ethylamino-3-O-methyl-2,4-dideoxy-L-threo-pentopyranose; dTDP-3-methyl-4-oxo-alpha-D-ribopyranose; dTDP-madurosamine

Name of this pathway: Polyketide sugar unit biosynthesis - Microvirga lotononidis
KEGG pathway mld00523
Class: Metabolism > Metabolism of terpenoids and polyketides

Modules complete in this genome:
  dTDP-L-Rha biosynthesis, Glc-1P => dTDP-L-Rha (M00793)

Related pathways:
  Novobiocin biosynthesis; Amino sugar and nucleotide sugar metabolism; Streptomycin biosynthesis
